KBase model GCF_000015005.1, a genome-scale metabolic model of Mycolicibacterium smegmatis MC2 155: subsystems with one or two reactions
The model file names no subsystems; reactions are grouped by the subsystem or pathway that their identifiers have in BiGG, VMH, KEGG or MetaCyc, so a group may be only a fragment of its pathway.

Biosynthesis of siderophore group nonribosomal peptides
1. Isochorismate pyruvate-hydrolase (rxn02177_c0), EC 3.3.2.1
   H2O + Isochorismate => Pyruvate + 2,3-Dihydroxy-2,3-dihydrobenzoate  (cytosol)
   Genes: MSMEG_2243 and MSMEG_4126 and MSMEG_4976 and MSMEG_4379

Cysteine Metabolism
1. Sulfate adenyltransferase (rxn09240_c0)
   H2O + ATP + GTP + Sulfate <=> Phosphate + PPi + GDP + H+ + APS  (cytosol)
   Genes: MSMEG_4979 and MSMEG_4978

(aminomethyl)phosphonate degradation
1. diphosphate phosphohydrolase (rxn00001_c0), EC 3.6.1.1
   H2O + PPi => 2 Phosphate + H+  (cytosol)
   Genes: MSMEG_6114

Methionine Metabolism
1. L-Serine hydro-lyase (adding homocysteine) (rxn00953_c0), EC 4.2.1.22
   L-Serine + Homocysteine <=> H2O + Cystathionine  (cytosol)
   Genes: MSMEG_5270

Polycyclic aromatic hydrocarbon degradation
1. 1-hydroxy-2-naphthoate,NADH:oxygen oxidoreductase (2-hydroxylating, decarboxylating) (rxn03906_c0), EC 1.14.13.1, 1.14.13.135
   NADH + O2 + 2 H+ + 1-Hydroxy-2-naphthoate => H2O + NAD + CO2 + 1,2-Naphthalenediol  (cytosol)
   Genes: MSMEG_1649 and MSMEG_3841

Transport, Vacuolar
1. H2Ot5 (rxn05319_c0)
   H2O [cytosol] => H2O [extracellular space]
2. L-lysine transport out via proton antiport reversible (rxn05305_c0)
   L-Lysine [cytosol] + H+ [extracellular space] <=> L-Lysine [extracellular space] + H+ [cytosol]
   Genes: MSMEG_0467

Purine and Pyrimidine Biosynthesis
1. dihydroorotic acid (menaquinone-8) (rxn08336_c0), EC 1.3.3.1
   S-Dihydroorotate + Menaquinone 8 => Orotate + Menaquinol 8  (cytosol)
   Genes: MSMEG_4198

Cyanoamino acid metabolism
1. (5-Glutamyl)-peptide:amino-acid 5-glutamyltransferase (rxn02791_c0), EC 2.3.2.2
   L-Glutamate + L-3-Cyanoalanine <=> H2O + gamma-Glutamyl-beta-cyanoalanine  (cytosol)
   Genes: MSMEG_3076 and MSMEG_5851 and MSMEG_1615 and MSMEG_0184 and MSMEG_1463

Vitamin B12 metabolism
1. Precorrin 3A + Oxygen <=> Precorrin 3B (rxn11545_c0)
   0.5 O2 + H+ + Precorrin 3A <=> Precorrin 3B  (cytosol)
   Genes: MSMEG_3871

Phosphonate and phosphinate metabolism
1. 2-Phosphonoacetaldehyde phosphonohydrolase (rxn00537_c0), EC 3.11.1.1
   H2O + Phosphonoacetaldehyde => Phosphate + H+ + Acetaldehyde  (cytosol)
   Genes: MSMEG_4401

glycerol degradation I
1. glycerol transport in/out via diffusion reversible (rxn05581_c0)
   Glycerol [cytosol] <=> Glycerol [extracellular space]
   Genes: MSMEG_6758 and MSMEG_2124

Butirosin and neomycin biosynthesis
1. FMNH2:NAD+ oxidoreductase (rxn03974_c0), EC 1.5.1.-, 1.5.1.29, 1.5.1.39
   NADH + FMN + 2 H+ => NAD + FMNH2  (cytosol)
   Genes: MSMEG_2800

catechol degradation to beta-ketoadipate
1. 2,5-Dihydro-5-oxofuran-2-acetate lyase (decyclizing) (rxn02782_c0), EC 5.5.1.1
   Muconolactone <=> H+ + cis,cis-Muconate  (cytosol)
   Genes: MSMEG_1910
2. 5-oxo-2,5-dihydrofuran-2-acetate delta3-delat2-isomerase (rxn02971_c0), EC 5.3.3.4
   Muconolactone <=> 3-oxoadipate-enol-lactone  (cytosol)
   Genes: MSMEG_1912 and MSMEG_4045

Teichoic acid biosynthesis
1. trans-hexaprenyltranstransferase (rxn03891_c0), EC 2.5.1.-, 2.5.1.30
   Isopentenyldiphosphate + all-trans-Hexaprenyl diphosphate => PPi + H+ + all-trans-Heptaprenyl diphosphate  (cytosol)
   Genes: MSMEG_1133

superpathway of phospholipid biosynthesis I (bacteria)
1. acyl-CoA:sn-glycerol-3-phosphate 1-O-acyltransferase (rxn10204_c0), EC 2.3.1.15
   Glycerol-3-phosphate + strcoa => CoA + 1-octadecanoyl-sn-glycerol 3-phosphate  (cytosol)
   Genes: MSMEG_4703

Peptidoglycan Metabolism
1. Undecaprenyl-diphospho-N-acetylmuramoyl-(N-acetylglucosamine)- (rxn03406_c0), EC 6.3.1.2
   ATP + NH3 + Undecaprenyl-diphospho-N-acetylmuramoyl-(N-acetylglucosamine)-L-alanyl-D-glutamyl-L-lysyl-D-alanyl-D-alanine => ADP + Phosphate + H+ + Undecaprenyl-diphospho-N-acetylmuramoyl-(N-acetylglucosamine)-L-alanyl-D-glutaminyl-L-lysyl-D-alanyl-D-alanine  (cytosol)
   Genes: MSMEG_4290 and MSMEG_4294 and MSMEG_6693 and MSMEG_6260

Aminobenzoate degradation
1. Acylamide aminohydrolase (rxn03869_c0), EC 3.5.1.4
   H2O + Benzamide => NH3 + Benzoate  (cytosol)
   Genes: MSMEG_2988 and MSMEG_0924 and MSMEG_0571 and MSMEG_5655 and MSMEG_0566
2. 4-Nitrophenyl phosphate phosphohydrolase (rxn02166_c0), EC 3.1.3.1, 3.1.3.2, 3.1.3.41
   H2O + 4-Nitrophenyl phosphate => Phosphate + PNP  (cytosol)
   Genes: MSMEG_5508 and MSMEG_2292 and MSMEG_1313 and MSMEG_1012

Transport, Outer Membrane Porin
1. FE3t4 (rxn05292_c0)
   fe3 [extracellular space] => fe3 [cytosol]
   Genes: MSMEG_5420
2. Potassium uptake (rxn05206_c0), EC 1.A.1.-.-
   K+ [extracellular space] <=> K+ [cytosol]
   Genes: MSMEG_1315 and MSMEG_2087

1,3-propanediol biosynthesis (engineered)
1. D-glucose transport in via proton symport (rxn05573_c0)
   D-Glucose [extracellular space] + H+ [extracellular space] <=> D-Glucose [cytosol] + H+ [cytosol]
   Genes: MSMEG_2004

superoxide radicals degradation
1. Superoxide:superoxide oxidoreductase (rxn00206_c0), EC 1.15.1.1
   2 H+ + 2 O2- => O2 + H2O2  (cytosol)
   Genes: MSMEG_0835

superpathway of chorismate metabolism
1. GTP 7,8-8,9-dihydrolase (rxn00299_c0), EC 3.5.4.16
   H2O + GTP => Formate + H+ + 7,8-Dihydroneopterin 3'-triphosphate  (cytosol)
   Genes: MSMEG_6104
2. 1,4-dihydroxy-2-naphthoate octaprenyltransferase (rxn08333_c0), EC 2.5.1.74
   1-4-Dihydroxy-2-naphthoate + Farnesylfarnesylgeraniol => CO2 + PPi + 2-Demethylmenaquinol 8  (cytosol)

choline-O-sulfate degradation
1. Choline sulfate sulfohydrolase (rxn00756_c0), EC 3.1.6.6
   H2O + Choline sulfate => Sulfate + H+ + Choline  (cytosol)
   Genes: MSMEG_1286

TCA cycle VII (acetate-producers)
1. FAD-dependent malate dehydrogenase (rxn08900_c0), EC 1.1.5.4, 1.1.99.16
   L-Malate + Ubiquinone-8 => Oxaloacetate + Ubiquinol-8  (cytosol)
   Genes: MSMEG_2613

Dioxin degradation
1. salicylate,NADH:oxygen oxidoreductase (1-hydroxylating, decarboxylating) (rxn00589_c0), EC 1.14.13.1
   NADH + O2 + 2 H+ + SALC => H2O + NAD + CO2 + Catechol  (cytosol)
   Genes: MSMEG_1649 and MSMEG_3841

Oxidoreduction of electron transfer metabolites
1. NADH dehydrogenase (ubiquinone-8 & 3.5 protons) (rxn10122_c0), EC 1.6.5.3
   NADH [cytosol] + 4.5 H+ [cytosol] + Ubiquinone-8 [cytosol] <=> NAD [cytosol] + 3.5 H+ [extracellular space] + Ubiquinol-8 [cytosol]
   Genes: MSMEG_4812 or (MSMEG_2058 and MSMEG_2061 and MSMEG_2060 and MSMEG_2057 and MSMEG_2056 and MSMEG_2055 and MSMEG_2053 and MSMEG_2051 and MSMEG_2063 and MSMEG_2059 and MSMEG_2054 and MSMEG_2062 and MSMEG_2052 and MSMEG_2050)

Alanine and Aspartate Metabolism
1. D-Amino acid dehydrogenase (rxn08291_c0), EC 1.4.99.1
   H2O + FAD + H+ + D-Alanine <=> NH3 + Pyruvate + FADH2  (cytosol)
   Genes: MSMEG_6291 and MSMEG_1129

Lipids
1. acyl-CoA dehydrogenase (hexadecanoyl-CoA) (rxn05732_c0)
   NADH + H+ + (2E)-Hexadecenoyl-CoA => NAD + Palmitoyl-CoA  (cytosol)
   Genes: MSMEG_0603 and MSMEG_4118 and MSMEG_2081 and MSMEG_1905 and MSMEG_3783 and MSMEG_2878 and MSMEG_0323 and MSMEG_4826 and MSMEG_5197 and MSMEG_4832 and MSMEG_3393 and MSMEG_5907 and MSMEG_6015 and MSMEG_2993 and MSMEG_6585 and MSMEG_4836 and MSMEG_0102

glycerol degradation V
1. Phosphoenolpyruvate:glycerone phosphotransferase (rxn00745_c0), EC 2.7.1.121
   Phosphoenolpyruvate + Glycerone <=> Pyruvate + Glycerone-phosphate  (cytosol)
   Genes: MSMEG_2121 or MSMEG_2121 or MSMEG_2121 or MSMEG_2122 or MSMEG_2121 or MSMEG_2123

heterolactic fermentation
1. rxn11040 (rxn11040_c0), EC 1.1.1.343, 1.1.1.44
   NAD + 6-Phospho-D-gluconate <=> NADH + CO2 + D-Ribulose5-phosphate  (cytosol)
   Genes: MSMEG_3632 and MSMEG_0002

ATP biosynthesis
1. F(1)-ATPase (rxn10042_c0), EC 3.6.3.14, 7.1.2.2
   ADP [cytosol] + Phosphate [cytosol] + 4 H+ [extracellular space] <=> H2O [cytosol] + ATP [cytosol] + 3 H+ [cytosol]
   Genes: MSMEG_4937 and MSMEG_4936 and MSMEG_4935 and MSMEG_4938 and MSMEG_4943 and MSMEG_4939

Carbohydrates and related molecules
1. 6-phospho-beta-glucosidase (rxn09992_c0)
   H2O + Salicin-6P => D-glucose-6-phosphate + Saligenin  (cytosol)
   Genes: MSMEG_0502
2. (R,R)-tartrate carboxy-lyase (D-glycerate-forming) (rxn01285_c0), EC 4.1.1.73
   H+ + Tartrate => CO2 + Glycerate  (cytosol)
   Genes: MSMEG_1986

adenosylcobalamin biosynthesis II (aerobic)
1. S-adenosyl-L-methionine:uroporphyrinogen-III C-methyltransferase (rxn05005_c0), EC 2.1.1.107
   S-Adenosyl-L-methionine + UroporphyrinogenIII <=> S-Adenosyl-homocysteine + H+ + Precorrin 1  (cytosol)
   Genes: MSMEG_0954 and MSMEG_2618
2. S-adenosyl-L-methionine:precorrin-1 C-methyltransferase (rxn05006_c0), EC 2.1.1.107
   S-Adenosyl-L-methionine + Precorrin 1 <=> S-Adenosyl-homocysteine + Precorrin 2  (cytosol)
   Genes: MSMEG_0954 and MSMEG_2618

D-Alanine metabolism
1. alanine racemase (rxn00283_c0), EC 5.1.1.1
   L-Alanine <=> D-Alanine  (cytosol)
   Genes: MSMEG_1575
2. D-AlanineD-Alanine ligase (ADP-forming) (rxn00851_c0), EC 6.3.2.4
   ATP + 2 D-Alanine => ADP + Phosphate + H+ + Ala-Ala  (cytosol)

aerobic respiration I (cytochrome c)
1. dihydronicotinamide adenine dinucleotide-coenzyme Q reductase (rxn08975_c0), EC 1.6.5.2, 1.6.5.3, 1.6.5.9
   NADH + H+ + Ubiquinone-8 => NAD + Ubiquinol-8  (cytosol)
   Genes: MSMEG_3457 and MSMEG_4433 and MSMEG_5443 and MSMEG_6818 and MSMEG_3621
2. fumarate reductase complex (i.e. FRD, involved in anaerobic respiration, repressed in aerobic respiration) (rxn09272_c0), EC 1.3.5.1, 1.3.99.1
   Succinate + Ubiquinone-8 <=> Fumarate + Ubiquinol-8  (cytosol)
   Genes: (MSMEG_5532 and MSMEG_1670 and MSMEG_1693 and MSMEG_0418) or (MSMEG_1671 and MSMEG_1672) or (MSMEG_1669 and MSMEG_1670 and MSMEG_5532 and MSMEG_0417 and MSMEG_1693 and MSMEG_0418)

ophiobolin F biosynthesis
1. geranylgeranyl-diphosphate:isopentenyl-diphosphate transtransferase (rxn05287_c0), EC 2.5.1.81
   Isopentenyldiphosphate + Geranylgeranyl diphosphate => PPi + H+ + pendp  (cytosol)
   Genes: MSMEG_1133

enterobacterial common antigen biosynthesis
1. UDP-N-acetyl-D-glucosamine:undecaprenyl-phosphate N-acetyl-D-glucosamine phosphotransferase (rxn08040_c0), EC 2.7.8.33
   UDP-N-acetylglucosamine + Undecaprenylphosphate <=> UMP + Undecaprenyl diphospho N-acetyl-glucosamine  (cytosol)
   Genes: MSMEG_4947

Quinone Biosynthesis
1. PPTT (rxn03892_c0), EC 2.5.1.-, 2.5.1.33
   Isopentenyldiphosphate + pendp => PPi + H+ + all-trans-Hexaprenyl diphosphate  (cytosol)
   Genes: MSMEG_1133

Selenocompound metabolism
1. ATP:selenide, water phosphotransferase (rxn02569_c0), EC 2.7.9.3
   H2O + ATP + Selenide <=> Phosphate + AMP + 2 H+ + Selenophosphate  (cytosol)
   Genes: MSMEG_1852

pyruvate fermentation to hexanol (engineered)
1. trans-2-hexenoyl-CoA  reductase (NAD+) (rxn10010_c0), EC 1.3.1.44
   NADH + H+ + (2E)-Hexenoyl-CoA => NAD + Hexanoyl-CoA  (cytosol)
   Genes: MSMEG_0603 and MSMEG_4118 and MSMEG_2081 and MSMEG_1905 and MSMEG_3783 and MSMEG_2878 and MSMEG_0323 and MSMEG_4826 and MSMEG_5197 and MSMEG_4832 and MSMEG_3393 and MSMEG_5907 and MSMEG_6015 and MSMEG_2993 and MSMEG_6585 and MSMEG_4836 and MSMEG_0102

pyruvate to cytochrome bo oxidase electron transfer
1. pyruvic (cytochrome b1) dehydrogenase (rxn09167_c0), EC 1.2.2.2, 1.2.5.1
   H2O + Pyruvate + Ubiquinone-8 => CO2 + Acetate + Ubiquinol-8  (cytosol)
   Genes: MSMEG_5593 and MSMEG_3964 and MSMEG_2280

long-chain fatty acid activation
1. acyl-coenzyme A ligase (rxn09449_c0), EC 6.2.1.3
   ATP + CoA + ocdca => PPi + AMP + H+ + strcoa  (cytosol)
   Genes: MSMEG_4896 and MSMEG_4774 and MSMEG_5739 and MSMEG_2216 and MSMEG_0402 and MSMEG_0318 and MSMEG_5086 and MSMEG_0019 and MSMEG_0131 and MSMEG_4952 and MSMEG_3465 and MSMEG_4731 and MSMEG_5649 and MSMEG_2956 and MSMEG_3468 and MSMEG_0401 and MSMEG_0411 and MSMEG_5914 and MSMEG_4065 and MSMEG_2131 and MSMEG_3694 and MSMEG_5633 and MSMEG_3715 and MSMEG_4112 and MSMEG_5114 and MSMEG_5908 and MSMEG_2217 and MSMEG_5631 and MSMEG_2231 and MSMEG_1982 and MSMEG_3687 and MSMEG_0257 and MSMEG_2215 and MSMEG_2241 and MSMEG_4036 and MSMEG_2672 and MSMEG_5348 and MSMEG_4301 and MSMEG_0304 and MSMEG_2883 and MSMEG_4772 and MSMEG_5435 and MSMEG_5942 and MSMEG_2469 and MSMEG_0599 and MSMEG_4019 and MSMEG_4254 and MSMEG_1098 and MSMEG_4883 and MSMEG_3131 and MSMEG_5295
2. acyl-coenzyme A ligase (rxn05736_c0), EC 6.2.1.3
   ATP + CoA + Myristic acid => PPi + AMP + H+ + Myristoyl-CoA  (cytosol)
   Genes: MSMEG_4896 and MSMEG_4774 and MSMEG_5739 and MSMEG_2216 and MSMEG_0402 and MSMEG_0318 and MSMEG_5086 and MSMEG_0019 and MSMEG_0131 and MSMEG_4952 and MSMEG_3465 and MSMEG_4731 and MSMEG_5649 and MSMEG_2956 and MSMEG_3468 and MSMEG_0411 and MSMEG_0401 and MSMEG_5914 and MSMEG_4065 and MSMEG_2131 and MSMEG_3694 and MSMEG_5633 and MSMEG_3715 and MSMEG_4112 and MSMEG_5114 and MSMEG_5908 and MSMEG_2217 and MSMEG_5631 and MSMEG_2231 and MSMEG_1982 and MSMEG_3687 and MSMEG_0257 and MSMEG_2215 and MSMEG_2241 and MSMEG_4036 and MSMEG_2672 and MSMEG_5348 and MSMEG_4301 and MSMEG_0304 and MSMEG_2883 and MSMEG_4772 and MSMEG_5435 and MSMEG_5942 and MSMEG_2469 and MSMEG_0599 and MSMEG_4019 and MSMEG_4254 and MSMEG_1098 and MSMEG_3131 and MSMEG_4883 and MSMEG_5295

L-valine degradation I
1. isobutyryl-CoA dehydrogenase (rxn01924_c0), EC 1.3.8.-
   FADH2 + Methacrylyl-CoA => FAD + H+ + Isobutyryl-CoA  (cytosol)
   Genes: MSMEG_1497 or MSMEG_2080

Valine, leucine, and isoleucine metabolism
1. 3-Hydroxy-2-methylpropanoate:NAD+ oxidoreductase (rxn01480_c0), EC 1.1.1.31
   NAD + 3-Hydroxyisobutyrate <=> NADH + H+ + 3-Oxo-2-methylpropanoate  (cytosol)
   Genes: (MSMEG_4817 and MSMEG_5463 and MSMEG_5857 and MSMEG_1496 and MSMEG_5884) or (MSMEG_3005 and MSMEG_4871 and MSMEG_5720 and MSMEG_0912 and MSMEG_0216 and MSMEG_6791 and MSMEG_4115 and MSMEG_4116 and MSMEG_2279)

Central Metabolism
1. 2-oxoglutarate synthase (rev) (rxn05939_c0), EC 1.2.7.3
   CO2 + H+ + Succinyl-CoA + Reducedferredoxin <=> CoA + 2-Oxoglutarate + Oxidizedferredoxin  (cytosol)
   Genes: MSMEG_4646 or MSMEG_4645

Carbon fixation pathways in prokaryotes
1. Succinate:(acceptor) oxidoreductase (rxn00288_c0), EC 1.3.99.1
   Fumarate + FADH2 => FAD + Succinate + H+  (cytosol)
   Genes: MSMEG_1672 or MSMEG_1671 or (MSMEG_1669 and MSMEG_1670 and MSMEG_5532 and MSMEG_0417 and MSMEG_1693 and MSMEG_0418)

superpathway of cytosolic glycolysis (plants), pyruvate dehydrogenase and TCA cycle
1. 2-Oxoglutarate dehydrogenase complex (rxn08094_c0), EC 1.2.1.M9, 1.2.4.2, 1.8.1.4
   NAD + CoA + 2-Oxoglutarate <=> NADH + CO2 + Succinyl-CoA  (cytosol)
   Genes: MSMEG_5049 or MSMEG_5049

Channel-type facilitator
1. potassium transport out via proton antiport (rxn05596_c0), EC 2.A.37.-.-
   H+ [extracellular space] + K+ [cytosol] <=> H+ [cytosol] + K+ [extracellular space]
   Genes: MSMEG_2769 and MSMEG_2771

Styrene degradation
1. AMID5 (rxn03839_c0), EC 3.5.1.4
   H2O + Acrylamide => NH3 + Acrylate  (cytosol)
   Genes: MSMEG_2988 and MSMEG_0924 and MSMEG_0571 and MSMEG_5655 and MSMEG_0566

trehalose biosynthesis I
1. UDPglucose:D-glucose-6-phosphate 1-alpha-D-glucosyltransferase (rxn00605_c0), EC 2.4.1.15
   UDP-glucose + D-glucose-6-phosphate <=> UDP + Trehalose 6-phosphate  (cytosol)
   Genes: MSMEG_5892

Inositol Metabolism
1. rxn03931 (rxn03931_c0), EC 3.7.1.-
   H2O + DKDI => H+ + DKH  (cytosol)
   Genes: MSMEG_4664

Nucleotide Metabolism
1. adenylate kinase (Inorganic triphosphate) (rxn10052_c0)
   AMP + Triphosphate <=> ADP + PPi  (cytosol)
   Genes: MSMEG_1484

arsenic detoxification (mammals)
1. arsenite transporter via uniport (rxn05507_c0)
   Arsenite [cytosol] <=> Arsenite [extracellular space]
   Genes: MSMEG_6072

superpathway of histidine, purine, and pyrimidine biosynthesis
1. (S)-dihydroorotate:quinone oxidoreductase (rxn08335_c0), EC 1.3.3.1, 1.3.5.2
   S-Dihydroorotate + Ubiquinone-8 => Orotate + Ubiquinol-8  (cytosol)
   Genes: MSMEG_4198

Respiration
1. Ferredoxin:NADP+ oxidoreductase (rxn05937_c0), EC 1.18.1.2
   NADP + H+ + Reducedferredoxin <=> NADPH + Oxidizedferredoxin  (cytosol)
   Genes: MSMEG_5681

sedoheptulose bisphosphate bypass
1. ATP:Sedoheptulose 7-phosphate 1-phosphotransferase (rxn01343_c0), EC 2.7.1.11
   ATP + Sedoheptulose7-phosphate <=> ADP + H+ + Sedoheptulose 1,7-bisphosphate  (cytosol)
   Genes: MSMEG_2366

pyruvate fermentation to ethanol II
1. pyruvate carboxy-lyase (acetaldehyde-forming) (rxn00168_c0), EC 4.1.1.1
   Pyruvate + H+ <=> CO2 + Acetaldehyde  (cytosol)
   Genes: MSMEG_5735

Alternate Carbon
1. S-adenosyl-L-methionine:(E)-prop-1-ene-1,2,3-tricarboxylate 2'-O-methyltransferase (rxn04016_c0), EC 2.1.1.144
   S-Adenosyl-L-methionine + trans-Aconitate <=> S-Adenosyl-homocysteine + (E)-3-(Methoxycarbonyl)pent-2-enedioate  (cytosol)
   Genes: MSMEG_0629

superpathway of purine nucleotides de novo biosynthesis II
1. glycinamide ribonucleotide transformylase (rxn04783_c0), EC 2.1.2.-
   ATP + Formate + GAR => ADP + Phosphate + H+ + N-Formyl-GAR  (cytosol)
   Genes: MSMEG_5274 and MSMEG_0766

pentose phosphate pathway (oxidative branch) I
1. D-glucose-6-phosphate:NADP+ 1-oxidoreductase (rxn00604_c0), EC 1.1.1.363, 1.1.1.49
   NADP + D-glucose-6-phosphate <=> NADPH + H+ + 6-phospho-D-glucono-1-5-lactone  (cytosol)
   Genes: MSMEG_3101 and MSMEG_0314

Fatty acid activation
1. fatty-acid--CoA ligase (octadecenoate) (rxn09448_c0)
   ATP + CoA + octadecenoate => PPi + AMP + Octadecenoyl-CoA  (cytosol)
   Genes: MSMEG_4896 and MSMEG_4774 and MSMEG_5739 and MSMEG_2216 and MSMEG_0402 and MSMEG_0318 and MSMEG_5086 and MSMEG_0019 and MSMEG_0131 and MSMEG_3465 and MSMEG_4952 and MSMEG_4731 and MSMEG_5649 and MSMEG_2956 and MSMEG_3468 and MSMEG_0401 and MSMEG_0411 and MSMEG_2131 and MSMEG_4065 and MSMEG_5914 and MSMEG_3694 and MSMEG_5633 and MSMEG_3715 and MSMEG_4112 and MSMEG_5114 and MSMEG_5908 and MSMEG_2217 and MSMEG_5631 and MSMEG_2231 and MSMEG_1982 and MSMEG_3687 and MSMEG_0257 and MSMEG_2241 and MSMEG_2215 and MSMEG_4036 and MSMEG_2672 and MSMEG_4301 and MSMEG_5348 and MSMEG_0304 and MSMEG_2883 and MSMEG_4772 and MSMEG_5942 and MSMEG_5435 and MSMEG_2469 and MSMEG_0599 and MSMEG_4019 and MSMEG_4254 and MSMEG_1098 and MSMEG_3131 and MSMEG_4883 and MSMEG_5295

poly(ribitol phosphate) wall teichoic acid biosynthesis I (B. subtilis)
1. UDP-N-acetyl-D-mannosamine:N-acetyl-beta-D-glucosaminyldiphosphoundecaprenol beta-1,4-N-acetylmannosaminyltransferase (rxn03852_c0), EC 2.4.1.187
   UDP-N-acetyl-D-mannosamine + Undecaprenyl diphospho N-acetyl-glucosamine => UDP + N-Acetyl-beta-D-mannosaminyl-1,4-N-acetyl-D- glucosaminyldiphosphoundecaprenol  (cytosol)

Fatty acid synthesis
1. b-ketoacyl synthetase (n-C18:1) (rxn10030_c0)
   15 NADPH + Acetyl-CoA + 22 H+ + 8 Malonyl-CoA => 7 H2O + 15 NADP + 9 CoA + 8 CO2 + octadecenoate  (cytosol)

Threonine and Lysine Metabolism
1. diaminopimelate dehydrogenase (rxn10484_c0)
   NADPH + NH3 + 2 H+ + tetrahydrodipicolinate => NADP + meso-2,6-Diaminopimelate  (cytosol)

L-lysine biosynthesis I
1. L-Aspartate-4-semialdehyde hydro-lyase (adding pyruvate and cyclizing) (rxn01644_c0), EC 4.2.1.52
   Pyruvate + L-Aspartate4-semialdehyde => 2 H2O + H+ + Dihydrodipicolinate  (cytosol)